Organism: Arthrobotrys flagrans. Proteins placed by automatic annotation (unreviewed entries).

Other members. Genes: DFL_006989 (A0A436ZUC9), DFL_006993 (A0A436ZUE3), DFL_007001 (A0A436ZUF7), DFL_005084 (A0A437A6N7)

Pathway: cellulose degradation (glycan metabolism) in Arthrobotrys flagrans.
